Succinyl-CoA degradation in Catharus ustulatus

Class: Ketone metabolism. Proteins placed by automatic annotation (unreviewed entries).

Sub-pathway: acetoacetyl-CoA from succinyl-CoA
Step 1 of 1: 3-oxoacid CoA-transferase (EC 2.8.3.5). Genes: OXCT1 (A0A8C3V141)
  a 3-oxo acid + succinyl-CoA = a 3-oxoacyl-CoA + succinate [RHEA:24564]
Step 1 of 1: 3-oxoacid CoA-transferase (EC 2.8.3.5). Genes: OXCT1 (A0A8C3Y8X8)
  a 3-oxo acid + succinyl-CoA = a 3-oxoacyl-CoA + succinate [RHEA:24564]
  acetoacetate + succinyl-CoA = acetoacetyl-CoA + succinate [RHEA:25480]
